EMBL GEMs Alloscardovia criceti DSM 17774: Inorganic Ion Transport and Metabolism
Organism: Alloscardovia criceti DSM 17774
21 reactions and 8 genes.
The model file names no subsystems; reactions are grouped by the subsystem or pathway that their identifiers have in BiGG, VMH, KEGG or MetaCyc, so a group may be only a fragment of its pathway.

1. Chloride transport out via proton antiport (2:1) (periplasm)
   H+ [cytosol] + 2 Chloride [periplasm] → 2 Chloride [cytosol] + H+ [periplasm]
   Genes: WP_018142754.1 or WP_018143633.1

2. Fe-enterobactin transport via ABC system (periplasm), EC 3.6.3.34
   ATP [cytosol] + H2O [cytosol] + Fe-enterobactin [periplasm] → ADP [cytosol] + Fe-enterobactin [cytosol] + H+ [cytosol] + Phosphate [cytosol]

3. Fe-enterobactin reduction (Fe(III)-unloading)
   2 Fe-enterobactin + Reduced FMN → 2 Enterochelin + 2 Fe2+ + FMN + 2 H+  (cytosol)

4. Enterochelin transport (secretion periplasm)
   Enterochelin [periplasm] + H+ [periplasm] → H+ [cytosol] + Enterochelin [extracellular space]
   Genes: WP_083907401.1

5. Potassium transport in via proton symport (periplasm)
   H+ [periplasm] + Potassium [periplasm] → H+ [cytosol] + Potassium [cytosol]
   Genes: WP_018142951.1

6. Magnesium (Mg+2) ABC transporter (ubtake, periplasm), EC 3.6.3.2
   ATP [cytosol] + H2O [cytosol] + Magnesium [periplasm] → ADP [cytosol] + H+ [cytosol] + Magnesium [cytosol] + Phosphate [cytosol]
   Genes: WP_018143594.1

7. Sodium proton antiporter (H:NA is 2) (periplasm)
   Sodium [cytosol] + 2 H+ [periplasm] → 2 H+ [cytosol] + Sodium [periplasm]
   Genes: WP_018143510.1

8. Ammonia reversible transport (periplasm)
   Ammonium [periplasm] ⇌ Ammonium [cytosol]
   Genes: WP_018142915.1 (can also be spontaneous)

9. Salmochelin S4 Fe III transport via ABC system periplasm
   ATP [cytosol] + H2O [cytosol] + Salmochelin-S4-Fe-III [periplasm] → ADP [cytosol] + H+ [cytosol] + Phosphate [cytosol] + Salmochelin-S4-Fe-III [cytosol]

10. Salmochelin S4 Fe III reduction Fe III unloading
   Reduced FMN + 2 Salmochelin-S4-Fe-III → 2 Fe2+ + FMN + 2 H+ + 2 Salmochelin-S4  (cytosol)

11. Salmochelin S4 transport secretion periplasm
   H+ [periplasm] + Salmochelin-S4 [periplasm] → H+ [cytosol] + Salmochelin-S4 [extracellular space]

12. Cadmium (Cd+2) transport out via proton antiport (periplasm)
   Cadmium [cytosol] + H+ [periplasm] → H+ [cytosol] + Cadmium [periplasm]
   Genes: WP_018142476.1

13. Cadmium (+2) transport in via permease (no H+)
   Cadmium [periplasm] → Cadmium [cytosol]

14. Cobalt (Co+2) transport out via proton antiport (periplasm)
   Co2+ [cytosol] + H+ [periplasm] → H+ [cytosol] + Co2+ [periplasm]
   Genes: WP_018142476.1

15. Cobalt transport in via permease (no H+)
   Co2+ [periplasm] → Co2+ [cytosol]

16. Manganese (Mn+2) transport out via proton antiport (periplasm)
   Mn2+ [cytosol] + H+ [periplasm] → H+ [cytosol] + Mn2+ [periplasm]
   Genes: WP_018142476.1

17. Manganese transport in via permease (no H+)
   Mn2+ [periplasm] → Mn2+ [cytosol]

18. Nickle (Ni+2) transport out via proton antiport (periplasm)
   Nickel [cytosol] + H+ [periplasm] → H+ [cytosol] + Nickel [periplasm]
   Genes: WP_018142476.1

19. Nickel (+2) transport in via permease (no H+)
   Nickel [periplasm] → Nickel [cytosol]

20. Zinc (Zn+2) transport out via proton antiport (periplasm)
   Zinc [cytosol] + H+ [periplasm] → H+ [cytosol] + Zinc [periplasm]
   Genes: WP_018142476.1

21. Zinc transport in via permease (no H+)
   Zinc [periplasm] → Zinc [cytosol]

Genes: WP_018142476.1, WP_018142754.1, WP_018143633.1, WP_083907401.1, WP_018142951.1, WP_018143594.1, WP_018143510.1, WP_018142915.1